Purinergic signaling
Canis familiaris pathway, WikiPathways WP4900
This pathway was inferred from Homo sapiens pathway WP4900.gpml (WP4900_r139333) with a 88.0% conversion rate.
Classified as: nucleoside and nucleotide mediated signaling pathway; nucleotide signaling via the purinergic P2Y receptors.

Purinergic signaling is involved in several processes including neurologic, endocrine, and immune system signaling.

How the pathway is wired:
- N6-3-methoxyl-4-hydroxybenzyl adenine riboside stimulates ADORA1
- N6-3-methoxyl-4-hydroxybenzyl adenine riboside stimulates ADORA2A
- ADORA1 stimulates Gi/o protein family (GNAT3, GNAI3, GNAO1, GNAI1, GNAT1, GNAZ, GNAT2, GNAI2)
- Gi/o protein family (GNAT3, GNAI3, GNAO1, GNAI1, GNAT1, GNAZ, GNAT2, GNAI2) -| cAMP
- Gi/o protein family (GNAT3, GNAI3, GNAO1, GNAI1, GNAT1, GNAZ, GNAT2, GNAI2) stimulates cAMP
- cAMP -> cAMP up due to ADORA2B ->Bronchoconstriction ->Bronchospasm
- cAMP -> cAMP down due to ADORA3 ->Cardiac muscle relaxation ->Smooth muscle contraction ->Cardioprotective in cardiac ischemia ->Inhibition of neutrophil degranulation
- cAMP -> cAMP up due to ADORA2A ->Coronary artery vasodilatation ->Decreased dopaminergic activity in CNS ->Inhibition of central neuron excitation.
- cAMP -> cAMP up due to ADORA1 ->Bronchoconstriction ->Afferent arteriolar constriction in Kidney -> decreased heart rate
- ADORA2A stimulates GNAS
- GNAS stimulates cAMP
- 5'-N-ethylcarboxamidoadenosine stimulates ADORA2A
- N6-Cyclopentyladenosine stimulates ADORA1 (PMID 3703020, 15078215, 15279543)
- BAY 60–6583 stimulates ADORA2B (PMID 18443746)
- ADORA2B stimulates GNAS
- CCPA stimulates ADORA1 (PMID 2615857)
- ATP stimulates P2RX1
- ATP stimulates P2RX2
- ATP stimulates P2RX3
- ATP stimulates P2RX4
- ATP stimulates P2RX5
- ATP stimulates P2RX6
- ATP binds P2RX7
- ATP stimulates P2RY2
- ATP stimulates P2RY11
- P2RX1 stimulates Ca(2+)
- P2RX2 -> cations in general
- P2RX2 stimulates Pro-Inflammation
- P2RX4 stimulates Ca(2+)
- P2RX4 stimulates Pro-Inflammation
- P2RX6 -> cations in general
- P2RX7 stimulates N-methyl-D-glucamine (PMID 12270951)
- P2RX7 stimulates Pro-Inflammation
- P2RY2 stimulates GNA11
- P2RY11 stimulates GNA11
- P2RY11 stimulates GNAS
- 2'-MeCCPA stimulates ADORA1
- GR 79236 stimulates ADORA1
- BLU-5937 -| P2RX3 (PMID 30902655, 31726893)
- LUF-5835 stimulates ADORA2B
- Gefapixant -| P2RX3 (PMID 30927255)
- LUF-5845 stimulates ADORA2B
- Opiranserin -| P2RX3
- SDZ WAG 994 stimulates ADORA1
- (Ivermectin, Zn(2+)) stimulates P2RX4 (PMID 12270951)
- Adenosine stimulates ADORA1
- Adenosine stimulates ADORA2A
- Adenosine stimulates ADORA2B
- Adenosine stimulates ADORA3
- ADORA3 stimulates Gi/o protein family (GNAT3, GNAI3, GNAO1, GNAI1, GNAT1, GNAZ, GNAT2, GNAI2)
- (Ca(2+), Mg(2+), Cu(2+)) -| P2RX7 (PMID 12270951)
- Zn(2+) -| P2RX7 (PMID 12270951)
- ATL-146e stimulates ADORA2A
- (Suramin, PPADS) -| P2RX4 (PMID 12270951)
- CGS-21680 stimulates ADORA2A (PMID 16141383)
- PPADS -| P2RX7 (PMID 12270951)
- Regadenoson stimulates ADORA2A (PMID 15261132)
- HEMADO stimulates ADORA3
- AMP stimulates P2RX7 (PMID 12270951)
- IB-MECA stimulates ADORA3
- L-Glutathione stimulates P2RX7 (PMID 27078878, 28229088)
- 2-Cl-IB-MECA stimulates ADORA3
- CP-532,903 stimulates ADORA3 (PMID 12919933)
- MRS-3558 stimulates ADORA3
- LPA stimulates LPAR6
- LPA stimulates LPAR4
- ADP stimulates P2RX7 (PMID 12270951)
- ADP stimulates P2RY1
- ADP stimulates P2RY12
- ADP stimulates P2RY13
- P2RY1 stimulates GNA11
- P2RY12 stimulates GNAI1
- P2RY13 stimulates GNAI1
- UTP stimulates P2RY2
- UTP stimulates P2RY4
- P2RY4 stimulates GNA11
- P2RY4 stimulates GNAI1
- UDP stimulates P2RY6
- P2RY6 stimulates GNA11
- Caffeine -| ADORA1 (PMID 22886028)
- Caffeine -| ADORA2A (PMID 22886028)
- Caffeine -| ADORA2B (PMID 22886028)
- Caffeine -| ADORA3 (PMID 22886028)
- UDP-glucose stimulates P2RY14
- P2RY14 stimulates GNAI1
- Theophylline -| ADORA1 (PMID 3588607)
- Theophylline -| ADORA2A (PMID 3588607)
- Theophylline -| ADORA2B (PMID 3588607)
- Theophylline -| ADORA3 (PMID 3588607)
- Istradefylline -| ADORA2A
- SCH-58261 -| ADORA2A (PMID 8632302)
- SCH-442,416 -| ADORA2A (PMID 15549298)
- CPX -| ADORA1
- ZM-241,385 -| ADORA2A (PMID 3479638)
- DPCPX -| ADORA1 (PMID 3561384)
- PSB 36 -| ADORA1
- CVT-6883 -| ADORA2B
- MRS-1706 -| ADORA2B (PMID 17077318)
- MRS-1754 -| ADORA2B
- PSB-603 -| ADORA2B
- PSB-0788 -| ADORA2B
- PSB-1115 -| ADORA2B
- MRS-1191 -| ADORA3
- MRS-1220 -| ADORA3
- MRS-1334 -| ADORA3
- MRS-1523 -| ADORA3
- MRS-3777 -| ADORA3
- PSB-11 -| ADORA3
- VUF-5574 -| ADORA3
- MRE3008F20 -| ADORA3
- PSB 10 -| ADORA3
- 8-Phenyl-1,3-dipropylxanthine -| ADORA1

Also drawn, without a connecting line: PANX1; P2RY8; P2RY10

Members (34): P2RY1, ADORA3, ADORA1, P2RY14, P2RY8, GNAT3, P2RX6, P2RX5, GNAI3, P2RY13, P2RY4, P2RX4, LPAR4, P2RY10, GNAO1, GNAI1, P2RY12, GNAT1, P2RX2, P2RY2, ADORA2B, PANX1, GNAZ, P2RX7, GNAT2, P2RX1, GNA11, ADORA2A, P2RY11, P2RY6, LPAR6, P2RX3, GNAS, GNAI2

Compounds: PSB-603, 5'-N-ethylcarboxamidoadenosine, AMP, PSB 10, PSB 36, CP-532,903, 2-Cl-IB-MECA, SCH-58261, BAY 60–6583, LPA, N6-3-methoxyl-4-hydroxybenzyl adenine riboside, SDZ WAG 994, MRE3008F20, UTP, HEMADO, CVT-6883, Adenosine, ATL-146e, Caffeine, UDP-glucose, Istradefylline, 8-Phenyl-1,3-dipropylxanthine, LUF-5835, MRS-1754, MRS-1220, LUF-5845, MRS-1334, CGS-21680, DPCPX, ZM-241,385, Regadenoson, ATP, GR 79236, cAMP, PSB-11, CPX, 2'-MeCCPA, PSB-0788, MRS-3777, MRS-1706, Theophylline, UDP, IB-MECA, MRS-3558, N-methyl-D-glucamine, ADP, N6-Cyclopentyladenosine, MRS-1523, PSB-1115, MRS-1191, CCPA, SCH-442,416, VUF-5574, BLU-5937, Gefapixant, Opiranserin, Ivermectin, Zn(2+), Suramin, PPADS, L-Glutathione, Ca(2+), Mg(2+), Cu(2+)

Diagram labels: Legend; P2X group ligand gated ion channels; channel permeability for:; G protein coupling; P2Y group; P1 or Adenosine receptors; ADORA3 inhibits; ADORA1 stimulates; via cGMP and Adenylyl cyclase; Physiological downstream effects in target tissue
Notes on components:
- PSB 36: 1-butyl-8-(3- noradamantyl)-3-(3-hydroxypropyl)xanthine
- PSB 36: 1-Butyl-3-(3-hydroxypropyl)-8-(tricyclo[3.3.1.03,7]non-3-yl)-3,7-dihydro-1H-purine-2,6-dione
- LPA: Lysophosphatidic acid
- HEMADO: 2-(1-Hexynyl)-N-methyladenosine
- DPCPX: 8-Cyclopentyl-1,3-dipropylxanthine
- CPX: 8-Cyclopentyl-1,3-dimethylxanthine
- GNAS: Gs alpha subunit (also Gαs, Gsα)
- PPADS: pyridoxalphosphate-6-azophenyl-2',4'-disulfonic acid
References:
- Zablocki JA et al. (2004) Partial A(1) adenosine receptor agonists from a molecular perspective and their potential use as chronic ventricular rate control agents during atrial fibrillation (AF). Curr Top Med Chem. PMID 15078215
- Klotz KN et al. (1989) 2-Chloro-N6-[3H]cyclopentyladenosine ([3H]CCPA)--a high affinity agonist radioligand for A1 adenosine receptors. Naunyn Schmiedebergs Arch Pharmacol. PMID 2615857
- Hutchinson SA et al. (2004) A(1) adenosine receptor agonists: medicinal chemistry and therapeutic potential. Curr Pharm Des. PMID 15279543
- Froestl W et al. (2012) Cognitive enhancers (nootropics). Part 1: drugs interacting with receptors. J Alzheimers Dis. PMID 22886028
- Garceau D et al. (2019) BLU-5937: A selective P2X3 antagonist with potent anti-tussive effect and no taste alteration. Pulm Pharmacol Ther. PMID 30902655
- Marucci G et al. (2019) Update on novel purinergic P2X3 and P2X2/3 receptor antagonists and their potential therapeutic applications. Expert Opin Ther Pat. PMID 31726893
- Richards D et al. (2019) Action of MK-7264 (gefapixant) at human P2X3 and P2X2/3 receptors and in vivo efficacy in models of sensitisation. Br J Pharmacol. PMID 30927255
- Baraldi PG et al. (2008) Recent improvements in the development of A(2B) adenosine receptor agonists. Purinergic Signal. PMID 18443746
- Freitas HR et al. (2016) Glutathione-Induced Calcium Shifts in Chick Retinal Glial Cells. PLoS One. PMID 27078878
- Martinson EA et al. (1987) Potent adenosine receptor antagonists that are selective for the A1 receptor subtype. Mol Pharmacol. PMID 3561384
- North RA (2002) Molecular physiology of P2X receptors. Physiol Rev. PMID 12270951
- Zocchi C et al. (1996) The non-xanthine heterocyclic compound SCH 58261 is a new potent and selective A2a adenosine receptor antagonist. J Pharmacol Exp Ther. PMID 8632302
- Li Q et al. (2007) ZM241385, DPCPX, MRS1706 are inverse agonists with different relative intrinsic efficacies on constitutively active mutants of the human adenosine A2B receptor. J Pharmacol Exp Ther. PMID 17077318
- Williams M et al. (1986) Evaluation of the binding of the A-1 selective adenosine radioligand, cyclopentyladenosine (CPA), to rat brain tissue. Naunyn Schmiedebergs Arch Pharmacol. PMID 3703020
- Matsufuji H et al. (1987) Enhancement of esophageal carcinogenesis induced in rats by N-amyl-N-methylnitrosamine in the presence of 12-O-tetradecanoylphorbol-13-acetate. J Natl Cancer Inst. PMID 3479638
- Tracey WR et al. (2003) Novel N6-substituted adenosine 5'-N-methyluronamides with high selectivity for human adenosine A3 receptors reduce ischemic myocardial injury. Am J Physiol Heart Circ Physiol. PMID 12919933
- Daly JW et al. (1987) Adenosine receptors: development of selective agonists and antagonists. Prog Clin Biol Res. PMID 3588607
- Mayer CA et al. (2006) Adenosine A2A receptors mediate GABAergic inhibition of respiration in immature rats. J Appl Physiol (1985). PMID 16141383
- Moresco RM et al. (2005) In vivo imaging of adenosine A2A receptors in rat and primate brain using [11C]SCH442416. Eur J Nucl Med Mol Imaging. PMID 15549298
- Cerqueira MD (2004) The future of pharmacologic stress: selective A2A adenosine receptor agonists. Am J Cardiol. PMID 15261132
- Freitas HR et al. (2017) Glutathione induces GABA release through P2X7R activation on Müller glia. Neurogenesis (Austin). PMID 28229088